Organism: Geococcyx californianus. Proteins placed by automatic annotation (unreviewed entries).

Sub-pathway: (S)-allantoin from urate
Step 1 of 3: factor independent urate hydroxylase (EC 1.7.3.3). Genes: Uox (GEOCAL_R13152, A0A7K4JKK2)
  urate + O2 + H2O = 5-hydroxyisourate + H2O2 [RHEA:21368]

Pathway: urate degradation (purine metabolism) in Geococcyx californianus.
